Pathway: Ascorbate and aldarate metabolism - Astur gentilis (Northern goshawk)
KEGG pathway agen00053
Organism: Astur gentilis (Northern goshawk) (Eukaryotes > Animals > Birds > Accipitriformes)
Projected from a reference pathway through KEGG orthologs, so not all of it need apply to this organism.
Class: Metabolism > Carbohydrate metabolism

Ascorbate biosynthesis, animals, glucose-1P => ascorbate (module M00129, complete in this genome):
1. D-Glucose 1-phosphate => UDP-glucose. UTP + D-Glucose 1-phosphate <=> Diphosphate + UDP-glucose (R00289, EC 2.7.7.9). Catalysed by UTP--glucose-1-phosphate uridylyltransferase: UGP2 (126038261).
2. UDP-glucose => UDP-glucuronate. UDP-glucose + H2O + 2 NAD+ <=> UDP-glucuronate + 2 NADH + 2 H+ (R00286, EC 1.1.1.22). Catalysed by UDPglucose 6-dehydrogenase: UGDH (126052374).
3. UDP-glucuronate <=> beta-D-Glucuronoside. UDP-glucuronate + ROH <=> UDP + beta-D-Glucuronoside (R01383, EC 2.4.1.17). Catalysed by glucuronosyltransferase: 126038518, 126044679.
4. beta-D-Glucuronoside => D-Glucuronate. H2O + beta-D-Glucuronoside <=> D-Glucuronate + Alcohol (R01478, EC 3.2.1.31). Catalysed by beta-glucuronidase: GUSB (126039122); klotho: KL (126048221).
5. D-Glucuronate <=> L-Gulonate. L-Gulonate + NADP+ <=> D-Glucuronate + NADPH + H+ (R01481, EC 1.1.1.2). Catalysed by alcohol dehydrogenase (NADP+): AKR1A1 (126041715).
6. L-Gulonate <=> L-Gulono-1,4-lactone. L-Gulono-1,4-lactone + H2O <=> L-Gulonate (R02933, EC 3.1.1.17). Catalysed by gluconolactonase: 126052982, 126052983.
7. L-Gulono-1,4-lactone => Ascorbate. L-Gulono-1,4-lactone + Oxygen <=> L-xylo-Hexulonolactone + Hydrogen peroxide (R03184, EC 1.1.3.8). Catalysed by L-gulonolactone oxidase: 126046537. Then: Ascorbate <=> L-xylo-Hexulonolactone (R00647). Non-enzymatic. Alternatively: L-Gulono-1,4-lactone + Oxygen <=> Ascorbate + Hydrogen peroxide (R10053, EC 1.1.3.8). Catalysed by L-gulonolactone oxidase: 126046537.

Further reactions:
myo-Inositol => D-Glucuronate. myo-Inositol + Oxygen <=> D-Glucuronate + H2O (R01184, EC 1.13.99.1). Catalysed by inositol oxygenase: MIOX (126044398).
UDP-glucuronate => D-Glucuronate. UDP-glucuronate + H2O <=> UDP + D-Glucuronate (R08615, EC 2.4.1.17). Catalysed by glucuronosyltransferase: 126038518, 126044679.
D-Glucuronolactone <=> D-Glucarate. D-Glucuronolactone + NAD+ + 2 H2O <=> D-Glucarate + NADH + H+ (R02957, EC 1.2.1.3). Catalysed by aldehyde dehydrogenase (NAD+): 126039297, ALDH2 (126040905), ALDH16A1 (126034870); aldehyde dehydrogenase family 9 member A1: ALDH9A1 (126042168); aldehyde dehydrogenase family 7 member A1: ALDH7A1 (126035839).
2,5-Dioxopentanoate <=> 2-Oxoglutarate. 2,5-Dioxopentanoate + NADP+ + H2O <=> 2-Oxoglutarate + NADPH + H+ (R00264, EC 1.2.1.3). Catalysed by aldehyde dehydrogenase (NAD+): 126039297, ALDH2, ALDH16A1.

Compounds on the reference map, across all species:
Pyruvate; 2-Oxoglutarate; UDP-glucose; Ascorbate; GDP-mannose; myo-Inositol; UDP-glucuronate; D-Glucuronate; D-Arabinose; D-Xylulose 5-phosphate; L-Arabinose; D-Galacturonate; 2,5-Dioxopentanoate; L-Arabinonate; D-Tagaturonate; UDP-D-galacturonate; 3-Dehydro-L-gulonate; D-Arabinono-1,4-lactone; 5-Dehydro-4-deoxy-D-glucarate; 2-Dehydro-3-deoxy-L-arabinonate; L-Gulonate; D-Glucarate; D-Arabinonate; D-Galactarate; L-Gulono-1,4-lactone; Monodehydroascorbate; L-Ribulose 5-phosphate; L-Arabinono-1,4-lactone; L-Galactono-1,4-lactone; 2-Hydroxy-3-oxopropanoate; Threonate; L-Galactose; GDP-L-galactose; D-Glucuronolactone; beta-D-Glucuronoside; 3-Dehydro-L-threonate; L-xylo-Hexulonolactone; L-Xylulose 5-phosphate; 2-Dehydro-3-deoxy-D-xylonate; 2-Dehydro-3-deoxy-D-glucarate; 1-Phospho-alpha-D-galacturonate; (4R,5S)-4,5,6-Trihydroxy-2,3-dioxohexanoate; D-Glucuronate 1-phosphate; L-Xylonate; L-Lyxonate; Dehydroascorbate; Dehydro-D-arabinono-1,4-lactone; 3-Dehydro-L-gulonate 6-phosphate; L-Gulose; L-Gulose 1-phosphate; GDP-L-gulose; beta-L-Galactose 1-phosphate; L-Galactonate; L-Ascorbate 6-phosphate; D-Galactaro-1,5-lactone; D-Galactaro-1,4-lactone; L-Galactono-1,5-lactone

Modules complete in this genome:
Ascorbate biosynthesis, animals, glucose-1P => ascorbate (M00129)

Related pathways:
Citrate cycle (TCA cycle); Pentose and glucuronate interconversions; Fructose and mannose metabolism; Amino sugar and nucleotide sugar metabolism; Glyoxylate and dicarboxylate metabolism
